Path2Models BMID000000141709: Sulfur metabolism
Organism: Brucella abortus (strain 2308)
14 reactions and 21 genes.
The model assigns no subsystems; reactions are grouped by the KEGG pathway of their KEGG reaction, so a group may be only a fragment of its pathway. Arrows are two-way because the pipeline did not curate directions.

reaction | equation | compartment | EC | gene rule | PMID
MNXR30965_i: O3-acetyl-L-serine:hydrogen-sulfide 2-amino-2-carboxyethyltransferase | acetate + L-cysteine zwitterion <-> O-acetyl-L-serine zwitterion + hydrogen sulfide | intracellular | 2.5.1.47, 2.5.1.49, 2.5.1.65, 4.2.99.8 | BAB1_0813 or BAB1_1073 or BAB1_1968 or MetaCyc_GJOQ_1093_MONOMER or MetaCyc_GJOQ_2020_MONOMER | -
MNXR4808_i: acetyl-CoA:L-serine O-acetyltransferase | CoA + O-acetyl-L-serine zwitterion <-> acetyl-CoA(4-) + L-serine | intracellular | 2.3.1.30 | BAB1_1281 or MetaCyc_GJOQ_1306_MONOMER | -
MNXR32404_i: O4-succinyl-L-homoserine:hydrogen sulfide S-(3-amino-3-carboxypropyl)transferase | O-succinyl-L-homoserinate(1-) + hydrogen sulfide <-> homocysteine zwitterion + succinate(2-) | intracellular | 2.5.1.-, 2.5.1.48, 4.2.99.9 | BAB1_0335 or MetaCyc_GJOQ_342_MONOMER | -
MNXR32737_i: hydrogen-sulfide:NADP+ oxidoreductase | 3 H2O + 3 NADP(+) + hydrogen sulfide <-> 3 H(+) + 3 NADPH + HSO(3)(-) | intracellular | 1.8.1.2, 1.8.2.2 | BAB1_0181 or MetaCyc_GJOQ_183_MONOMER | -
MNXR4102_i: adenosine 3',5'-bisphosphate,sulfite:oxidized-thioredoxin oxidoreductase (3'-phosphoadenosine-5'-phosphosulfate -forming) | H(+) + thioredoxin disulfide + adenosine 3',5'-bisphosphate + HSO(3)(-) <-> thioredoxin + 3'-phosphoadenosine-5'-phosphosulfate | intracellular | 1.8.4.8 | BAB1_0182 or MetaCyc_GJOQ_184_MONOMER | -
MNXR513_i: ATP:adenylylsulfate 3'-phosphotransferase | H(+) + 3'-phosphoadenosine-5'-phosphosulfate + ADP <-> adenosine 5'-phosphosulfate + ATP | intracellular | 2.7.1.25 | BAB1_0194 or BAB1_0195 or MetaCyc_GJOQ_196_MONOMER | -
MNXR4764_i: ATP:sulfate adenylyltransferase | H(+) + ATP + sulfate <-> diphosphate(3-) + adenosine 5'-phosphosulfate | intracellular | 2.7.7.4 | BAB1_0193 or BAB1_0194 or MetaCyc_GJOQ_195_MONOMER or MetaCyc_GJOQ_196_MONOMER | -
MNXR966_i: 3'-Phospho-5'-adenylyl sulfate 3'-phosphohydrolase | H2O + 3'-phosphoadenosine-5'-phosphosulfate <-> adenosine 5'-phosphosulfate + phosphate | intracellular | 3.1.3.7 | BAB1_0195 or BAB1_0194 | -
MNXR4859_i: ADP:sulfate adenylyltransferase | H(+) + sulfate + ADP <-> adenosine 5'-phosphosulfate + phosphate | intracellular | 2.7.7.5 | BAB1_0193 or BAB1_0194 | -
MNXR5457_i: Adenylylsulfate sulfohydrolase | H2O + adenosine 5'-phosphosulfate <-> 2 H(+) + AMP + sulfate | intracellular | 3.6.2.1 | BAB1_0193 or BAB1_0194 | -
MNXR56739_i: Hydrogen-sulfide:ferredoxin oxidoreductase | 8 H(+) + 3 reduced ferredoxin + HSO(3)(-) <-> 3 oxidized ferredoxin + 3 H2O + hydrogen sulfide | intracellular | 1.8.7.1 | BAB1_0181 or MetaCyc_GJOQ_1331_MONOMER | -
MNXR56720_i: hydrogen-sulfide:acceptor oxidoreductase | 3 H2O + hydrogen sulfide + an oxidized electron acceptor <-> 6 H(+) + AH2 + HSO(3)(-) | intracellular | 1.8.99.1 | BAB1_0181 | -
MNXR1326_i: thiosulfate:cyanide sulfurtranserase | H(+) + hydrogen cyanide + trioxidosulfanidosulfate(1-) <-> H(+) + isothiocyanic acid + HSO(3)(-) | intracellular | 2.8.1.1 | MetaCyc_GJOQ_1095_MONOMER | -
MNXR3051_i: Succinyl-CoA:L-homoserine O-succinyltransferase | CoA + O-succinyl-L-homoserinate(1-) <-> L-homoserine zwitterion + succinyl-CoA(5-) | intracellular | 2.3.1.46 | BAB2_0751 | -

Genes: BAB1_0193, BAB1_0194, MetaCyc_GJOQ_195_MONOMER, MetaCyc_GJOQ_196_MONOMER, BAB1_0195, BAB1_0335, MetaCyc_GJOQ_342_MONOMER, BAB1_0813, BAB1_1073, BAB1_1968, MetaCyc_GJOQ_1093_MONOMER, MetaCyc_GJOQ_2020_MONOMER, BAB1_1281, MetaCyc_GJOQ_1306_MONOMER, BAB2_0751, BAB1_0182, MetaCyc_GJOQ_184_MONOMER, BAB1_0181, MetaCyc_GJOQ_183_MONOMER, MetaCyc_GJOQ_1331_MONOMER, MetaCyc_GJOQ_1095_MONOMER